FMN biosynthesis in Lepidothrix coronata

Class: Cofactor biosynthesis. Proteins placed by automatic annotation (unreviewed entries).

Sub-pathway: FMN from riboflavin (ATP route)
Step 1 of 1: riboflavin kinase (EC 2.7.1.26). Genes: RFK (A0A6J0GIN8)
  riboflavin + ATP = FMN + ADP + H(+) [RHEA:14357]
